L-isoleucine biosynthesis in Anoxybacteroides tepidamans

Class: Amino-acid biosynthesis. Proteins placed by automatic annotation (unreviewed entries).

Sub-pathway: 2-oxobutanoate from L-threonine
Step 1 of 1: threonine ammonia-lyase (EC 4.3.1.19). Genes: ilvA (HNQ34_002767, A0A7W8ITJ9)
  L-threonine = 2-oxobutanoate + NH4(+) [RHEA:22108]

Sub-pathway: L-isoleucine from 2-oxobutanoate
Step 1 of 4: acetolactate synthase (EC 2.2.1.6). Genes: HNQ34_001705 (A0A7W8IQ04), HNQ34_001706 (A0A7W8IRY7)
  2 pyruvate + H(+) = (2S)-2-acetolactate + CO2 [RHEA:25249]
Step 2 of 4: ketol-acid reductoisomerase (NADP(+)) (EC 1.1.1.86); ketol-acid reductoisomerase [NAD(P)(+)] (EC 1.1.1.383). Genes: ilvC (HNQ34_001704, A0A7W8IRR7)
  (2R)-2,3-dihydroxy-3-methylbutanoate + NADP(+) = (2S)-2-acetolactate + NADPH + H(+) [RHEA:22068]
  (2R,3R)-2,3-dihydroxy-3-methylpentanoate + NADP(+) = (S)-2-ethyl-2-hydroxy-3-oxobutanoate + NADPH + H(+) [RHEA:13493]
Step 3 of 4: dihydroxy-acid dehydratase (EC 4.2.1.9). Genes: ilvD (HNQ34_000235, A0A7W8MTU0)
  (2R,3R)-2,3-dihydroxy-3-methylpentanoate = (S)-3-methyl-2-oxopentanoate + H2O [RHEA:27694]
  (2R)-2,3-dihydroxy-3-methylbutanoate = 3-methyl-2-oxobutanoate + H2O [RHEA:24809]
Step 4 of 4: branched-chain-amino-acid transaminase (EC 2.6.1.42). Genes: ilvE (HNQ34_001707, A0A7W8IQ26)
  L-valine + 2-oxoglutarate = 3-methyl-2-oxobutanoate + L-glutamate [RHEA:24813]
  L-isoleucine + 2-oxoglutarate = (S)-3-methyl-2-oxopentanoate + L-glutamate [RHEA:24801]
  L-leucine + 2-oxoglutarate = 4-methyl-2-oxopentanoate + L-glutamate [RHEA:18321]
